D-Glutamine and D-glutamate metabolism in Faecalibacillus faecis
Subsystem of 2126739.4 (emmamglass/ProbioticsAndWomensHealth), a genome-scale metabolic model of Faecalibacillus faecis. It holds 3 reactions and 3 genes.
The model file names no subsystems; reactions are grouped by the subsystem or pathway that their identifiers have in BiGG, VMH, KEGG or MetaCyc, so a group may be only a fragment of its pathway.
Gene identifiers with a prefix, such as erm:EYR00_07135, appear to be sequence matches in KEGG and can belong to other species.

- UDP-MurNAc + ATP + L-Alanine -> UDP-N-acetylmuramoyl-L-alanine + ADP + Phosphate + H+ in the cytosol. UDP-N-acetylmuramate:L-alanine ligase (ADP-forming) (EC 6.3.2.8), encoded by erm:EYR00_07135.
- UDP-N-acetylmuramoyl-L-alanine + ATP + D-Glutamate -> UDP-N-acetylmuramoyl-L-alanyl-D-glutamate + ADP + Phosphate + H+ in the cytosol. UDP-N-acetylmuramoyl-L-alanine:D-glutamate ligase(ADP-forming) (EC 6.3.2.9), encoded by erm:EYR00_10075.
- L-Glutamate <-> D-Glutamate in the cytosol. Glutamate Racemase (EC 5.1.1.3), encoded by fnf:BSQ88_05085.

Genes: erm:EYR00_07135, fnf:BSQ88_05085, erm:EYR00_10075